MapMan bin: Cell cycle organisation > DNA replication > elongation > DNA polymerase delta complex > component POLD3
Species: Zea mays
Database: MapMan bin assignment (PLAZA 5.0)
Identifier: 13.2.3.2.3
Parent bin: Cell cycle organisation > DNA replication > elongation > DNA polymerase delta complex

Genes assigned to this bin (16):
LOC100194011, LOC100279971, LOC103652193, Zm00001eb002150, Zm00001eb017750, Zm00001eb024250, Zm00001eb038850, Zm00001eb100520, Zm00001eb188790, Zm00001eb309500, Zm00001eb309510, Zm00001eb317290, Zm00001eb319080, Zm00001eb343810, Zm00001eb370750, Zm00001eb409150
